Tetrahydrofolylpolyglutamate biosynthesis in Setaria italica

Class: Cofactor biosynthesis. Proteins placed by automatic annotation (unreviewed entries).

Member: tetrahydrofolate synthase (EC 6.3.2.17). Genes: LOC101759990 (K4A7H2), SETIT_035045mg (K4A839)
  (6S)-5,6,7,8-tetrahydrofolyl-(gamma-L-Glu)(n) + L-glutamate + ATP = (6S)-5,6,7,8-tetrahydrofolyl-(gamma-L-Glu)(n+1) + ADP + phosphate + H(+) [RHEA:10580]
